Organism: Nocardioides caeni. Proteins placed by automatic annotation (unreviewed entries).

Sub-pathway: L-serine from 3-phospho-D-glycerate
Step 1 of 3: phosphoglycerate dehydrogenase (EC 1.1.1.95); 2-oxoglutarate reductase (EC 1.1.1.399). Genes: E9934_04830 (A0A4S8NLB9)
  (2R)-3-phosphoglycerate + NAD(+) = 3-phosphooxypyruvate + NADH + H(+) [RHEA:12641]
  (R)-2-hydroxyglutarate + NAD(+) = 2-oxoglutarate + NADH + H(+) [RHEA:49612]
Step 2 of 3: phosphoserine transaminase (EC 2.6.1.52). Genes: serC (E9934_12590, A0A4V4HJX2)
  O-phospho-L-serine + 2-oxoglutarate = 3-phosphooxypyruvate + L-glutamate [RHEA:14329]
  4-(phosphooxy)-L-threonine + 2-oxoglutarate = (R)-3-hydroxy-2-oxo-4-phosphooxybutanoate + L-glutamate [RHEA:16573]
Step 3 of 3: phosphoserine phosphatase (EC 3.1.3.3). Genes: serB (E9934_09445, A0A4S8N9Y9)
  O-phospho-L-serine + H2O = L-serine + phosphate [RHEA:21208]
  O-phospho-D-serine + H2O = D-serine + phosphate [RHEA:24873]

Pathway: L-serine biosynthesis (amino-acid biosynthesis) in Nocardioides caeni.
